Biotin biosynthesis in Methylophaga sulfidovorans

Class: Cofactor biosynthesis. Proteins placed by automatic annotation (unreviewed entries).

Sub-pathway: 7,8-diaminononanoate from 8-amino-7-oxononanoate (SAM route)
Step 1 of 1: adenosylmethionine--8-amino-7-oxononanoate transaminase (EC 2.6.1.62). Genes: bioA (SAMN04488079_10364, A0A1I3VMD6)
  (8S)-8-amino-7-oxononanoate + S-adenosyl-L-methionine = S-adenosyl-4-methylsulfanyl-2-oxobutanoate + (7R,8S)-7,8-diammoniononanoate [RHEA:16861]

Sub-pathway: biotin from 7,8-diaminononanoate
Step 1 of 2: dethiobiotin synthase (EC 6.3.3.3). Genes: bioD (SAMN04488079_10130, A0A1I3TXC4)
  (7R,8S)-7,8-diammoniononanoate + CO2 + ATP = (4R,5S)-dethiobiotin + ADP + phosphate + 3 H(+) [RHEA:15805]
Step 2 of 2: biotin synthase (EC 2.8.1.6). Genes: bioB (SAMN04488079_10134, A0A1I3TUJ0)
  (4R,5S)-dethiobiotin + (sulfur carrier)-SH + 2 reduced [2Fe-2S]-[ferredoxin] + 2 S-adenosyl-L-methionine = (sulfur carrier)-H + biotin + 2 5'-deoxyadenosine + 2 L-methionine + 2 oxidized [2Fe-2S]-[ferredoxin] [RHEA:22060]

Not placed at a step:
Member: malonyl-[acyl-carrier protein] O-methyltransferase (EC 2.1.1.197). Genes: bioC (SAMN04488079_10131, A0A1I3TXF2)
  malonyl-[ACP] + S-adenosyl-L-methionine = malonyl-[ACP] methyl ester + S-adenosyl-L-homocysteine [RHEA:17105]
Member: 8-amino-7-oxononanoate synthase (EC 2.3.1.47). Genes: bioF (SAMN04488079_10133, A0A1I3TUG4)
  6-carboxyhexanoyl-[ACP] + L-alanine + H(+) = (8S)-8-amino-7-oxononanoate + holo-[ACP] + CO2 [RHEA:42288]
Member: pimeloyl-[acyl-carrier protein] methyl ester esterase (EC 3.1.1.85). Genes: bioH (SAMN04488079_10132, A0A1I3TUB5)
  6-carboxyhexanoyl-[ACP] methyl ester + H2O = 6-carboxyhexanoyl-[ACP] + methanol + H(+) [RHEA:42700]
